Peptidoglycan biosynthesis in Desulfosporosinus lacus DSM 15449

Class: Cell wall biogenesis. Proteins placed by automatic annotation (unreviewed entries).

Member: D-alanine--D-alanine ligase (EC 6.3.2.4). Genes: ddl (SAMN02746098_01434, A0A1M5W3B7), ddl (SAMN02746098_01871, A0A1M5XAS5)
  2 D-alanine + ATP = D-alanyl-D-alanine + ADP + phosphate + H(+) [RHEA:11224]
Member: UDP-N-acetylmuramate dehydrogenase (EC 1.3.1.98). Genes: murB (SAMN02746098_01010, A0A1M5UN71)
  UDP-N-acetyl-alpha-D-muramate + NADP(+) = UDP-N-acetyl-3-O-(1-carboxyvinyl)-alpha-D-glucosamine + NADPH + H(+) [RHEA:12248]
Member: glutamate racemase (EC 5.1.1.3). Genes: murI (SAMN02746098_00739, A0A1M5S3W2)
  L-glutamate = D-glutamate [RHEA:12813]
Member: UDP-N-acetylmuramoyl-L-alanine--D-glutamate ligase (EC 6.3.2.9). Genes: murD (SAMN02746098_01014, A0A1M5UN78)
  UDP-N-acetyl-alpha-D-muramoyl-L-alanine + D-glutamate + ATP = UDP-N-acetyl-alpha-D-muramoyl-L-alanyl-D-glutamate + ADP + phosphate + H(+) [RHEA:16429]
Member: UDP-N-acetylglucosamine 1-carboxyvinyltransferase (EC 2.5.1.7). Genes: murA (SAMN02746098_00452, A0A1M5R3U8), murA (SAMN02746098_01009, A0A1M5UMU3)
  phosphoenolpyruvate + UDP-N-acetyl-alpha-D-glucosamine = UDP-N-acetyl-3-O-(1-carboxyvinyl)-alpha-D-glucosamine + phosphate [RHEA:18681]
Member: UDP-N-acetylmuramate--L-alanine ligase (EC 6.3.2.8). Genes: murC (SAMN02746098_04336, A0A1M6CGU9)
  UDP-N-acetyl-alpha-D-muramate + L-alanine + ATP = UDP-N-acetyl-alpha-D-muramoyl-L-alanine + ADP + phosphate + H(+) [RHEA:23372]
Member: UDP-N-acetylmuramoyl-L-alanyl-D-glutamate--2,6-diaminopimelate ligase (EC 6.3.2.13). Genes: murE (SAMN02746098_01018, A0A1M5UNG2)
  UDP-N-acetyl-alpha-D-muramoyl-L-alanyl-D-glutamate + meso-2,6-diaminopimelate + ATP = UDP-N-acetyl-alpha-D-muramoyl-L-alanyl-gamma-D-glutamyl-meso-2,6-diaminopimelate + ADP + phosphate + H(+) [RHEA:23676]
Member: peptidoglycan glycosyltransferase (EC 2.4.99.28). Genes: rodA (SAMN02746098_00841, A0A1M5SGH0), SAMN02746098_02600 (A0A1M5YP52), SAMN02746098_05103 (A0A1M6GBB1)
  [GlcNAc-(1->4)-Mur2Ac(oyl-L-Ala-gamma-D-Glu-L-Lys-D-Ala-D-Ala)](n)-di-trans,octa-cis-undecaprenyl diphosphate + beta-D-GlcNAc-(1->4)-Mur2Ac(oyl-L-Ala-gamma-D-Glu-L-Lys-D-Ala-D-Ala)-di-trans,octa-cis-undecaprenyl diphosphate = [GlcNAc-(1->4)-Mur2Ac(oyl-L-Ala-gamma-D-Glu-L-Lys-D-Ala-D-Ala)](n+1)-di-trans,octa-cis-undecaprenyl diphosphate + di-trans,octa-cis-undecaprenyl diphosphate + H(+) [RHEA:23708]
Member: UDP-N-acetylmuramoyl-tripeptide--D-alanyl-D-alanine ligase (EC 6.3.2.10). Genes: murF (SAMN02746098_01017, A0A1M5UNW7)
  D-alanyl-D-alanine + UDP-N-acetyl-alpha-D-muramoyl-L-alanyl-gamma-D-glutamyl-meso-2,6-diaminopimelate + ATP = UDP-N-acetyl-alpha-D-muramoyl-L-alanyl-gamma-D-glutamyl-meso-2,6-diaminopimeloyl-D-alanyl-D-alanine + ADP + phosphate + H(+) [RHEA:28374]
Member: phospho-N-acetylmuramoyl-pentapeptide-transferase (EC 2.7.8.13). Genes: mraY (SAMN02746098_01016, A0A1M5UNA8)
  UDP-N-acetyl-alpha-D-muramoyl-L-alanyl-gamma-D-glutamyl-meso-2,6-diaminopimeloyl-D-alanyl-D-alanine + di-trans,octa-cis-undecaprenyl phosphate = di-trans,octa-cis-undecaprenyl diphospho-N-acetyl-alpha-D-muramoyl-L-alanyl-D-glutamyl-meso-2,6-diaminopimeloyl-D-alanyl-D-alanine + UMP [RHEA:28386]
Member: undecaprenyldiphospho-muramoylpentapeptide beta-N-acetylglucosaminyltransferase (EC 2.4.1.227). Genes: murG (SAMN02746098_01012, A0A1M5UN30)
  di-trans,octa-cis-undecaprenyl diphospho-N-acetyl-alpha-D-muramoyl-L-alanyl-D-glutamyl-meso-2,6-diaminopimeloyl-D-alanyl-D-alanine + UDP-N-acetyl-alpha-D-glucosamine = di-trans,octa-cis-undecaprenyl diphospho-[N-acetyl-alpha-D-glucosaminyl-(1->4)]-N-acetyl-alpha-D-muramoyl-L-alanyl-D-glutamyl-meso-2,6-diaminopimeloyl-D-alanyl-D-alanine + UDP + H(+) [RHEA:31227]
Member: lipid II isoglutaminyl synthase (glutamine-hydrolyzing) (EC 6.3.5.13); glutaminase (EC 3.5.1.2). Genes: gatD (SAMN02746098_03266, A0A1M5ZHZ0)
  beta-D-GlcNAc-(1->4)-Mur2Ac(oyl-L-Ala-gamma-D-Glu-L-Lys-D-Ala-D-Ala)-di-trans,octa-cis-undecaprenyl diphosphate + L-glutamine + ATP + H2O = beta-D-GlcNAc-(1->4)-Mur2Ac(oyl-L-Ala-D-isoglutaminyl-L-Lys-D-Ala-D-Ala)-di-trans,octa-cis-undecaprenyl diphosphate + L-glutamate + ADP + phosphate + H(+) [RHEA:57928]
  L-glutamine + H2O = L-glutamate + NH4(+) [RHEA:15889]
Member: lipid II isoglutaminyl synthase (glutamine-hydrolyzing) (EC 6.3.5.13). Genes: murT (SAMN02746098_03265, A0A1M5ZI36)
  beta-D-GlcNAc-(1->4)-Mur2Ac(oyl-L-Ala-gamma-D-Glu-L-Lys-D-Ala-D-Ala)-di-trans,octa-cis-undecaprenyl diphosphate + L-glutamine + ATP + H2O = beta-D-GlcNAc-(1->4)-Mur2Ac(oyl-L-Ala-D-isoglutaminyl-L-Lys-D-Ala-D-Ala)-di-trans,octa-cis-undecaprenyl diphosphate + L-glutamate + ADP + phosphate + H(+) [RHEA:57928]
  beta-D-GlcNAc-(1->4)-Mur2Ac(oyl-L-Ala-gamma-D-Glu-L-Lys-D-Ala-D-Ala)-di-trans,octa-cis-undecaprenyl diphosphate + ATP = beta-D-GlcNAc-(1->4)-Mur2Ac(oyl-L-Ala-gamma-D-O-P-Glu-L-Lys-D-Ala-D-Ala)-di-trans,octa-cis-undecaprenyl diphosphate + ADP [RHEA:59488]
  beta-D-GlcNAc-(1->4)-Mur2Ac(oyl-L-Ala-gamma-D-O-P-Glu-L-Lys-D-Ala-D-Ala)-di-trans,octa-cis-undecaprenyl diphosphate + NH4(+) = beta-D-GlcNAc-(1->4)-Mur2Ac(oyl-L-Ala-D-isoglutaminyl-L-Lys-D-Ala-D-Ala)-di-trans,octa-cis-undecaprenyl diphosphate + phosphate + H(+) [RHEA:57932]
Other members. Genes: SAMN02746098_00045 (A0A1M5PVH2), murJ (SAMN02746098_01311, A0A1M5VDY1), SAMN02746098_01449 (A0A1M5W467), SAMN02746098_02348 (A0A1M5Y8N3), amj (SAMN02746098_02552, A0A1M5YMP1), SAMN02746098_02742 (A0A1M5YYP0), SAMN02746098_04265 (A0A1M6C2Q8), amj (SAMN02746098_05267, A0A1M6H1X5)
